FMN biosynthesis in Flavisolibacter ginsenosidimutans

Class: Cofactor biosynthesis. Proteins placed by automatic annotation (unreviewed entries).

Sub-pathway: FMN from riboflavin (ATP route)
Step 1 of 1: riboflavin kinase (EC 2.7.1.26); FAD synthase (EC 2.7.7.2). Genes: FSB75_06735 (A0A5B8UGX2)
  riboflavin + ATP = FMN + ADP + H(+) [RHEA:14357]
  FMN + ATP + H(+) = FAD + diphosphate [RHEA:17237]
